83262.18 (emmamglass/ProbioticsAndWomensHealth): Selenocompound metabolism
Organism: Mycobacteroides immunogenum
9 reactions and 31 genes.
The model file names no subsystems; reactions are grouped by the subsystem or pathway that their identifiers have in BiGG, VMH, KEGG or MetaCyc, so a group may be only a fragment of its pathway.
The model names genes by KEGG entries, such as miz:BAB75_08980. These are probably homologs, not this organism's own genes.

1. ATP:selenate adenylyltransferase (rxn23129_c), EC 2.7.7.4
   Selenate + ATP ⇌ Adenylylselenate + PPi  (cytosol)
   Genes: miz:BAB75_08980 or azz:DEW08_13305 or miz:BAB75_08370 or maqu:Maq22A_c18930 or miz:BAB75_23995 or brc:BCCGELA001_32535 or mno:Mnod_1799 or spc:Sputcn32_3042 or miz:BAB75_24000 or miz:BAB75_08975 or cad:Curi_c25190 or gur:Gura_3828 or miz:BAB75_08375

2. Hydrogen selenide:NADP+ oxidoreductase (rxn32752_c), EC 1.8.1.-, 1.8.1.9
   Selenite + 3 NADPH + 4 H+ ⇌ 3 H2O + 3 NADP + Selenide  (cytosol)
   Genes: fll:EI427_00450 or dmr:Deima_0107 or miz:BAB75_27470 or myn:MyAD_13165 or miz:BAB75_17015 or tsm:ASU32_13775 or miz:BAB75_14825 or eol:Emtol_0224

3. Selenide,Water Dikinase (rxn27531_c), EC 2.7.9.3
   Selenide + H2O + ATP ⇌ AMP + Selenophosphate + Phosphate + H+  (cytosol)
   Genes: mbs:MRBBS_2005 or pseb:EOK75_17320 or tni:TVNIR_2414

4. methaneselenol:NADP+ oxidoreductase (rxn16213_c), EC 1.8.1.9
   Methylselenic acid + 2 NADPH + 3 H+ ⇌ Methaneselenol + 2 H2O + 2 NADP  (cytosol)
   Genes: fll:EI427_00450 or dmr:Deima_0107 or miz:BAB75_27470 or myn:MyAD_13165 or miz:BAB75_17015 or tsm:ASU32_13775 or miz:BAB75_14825 or eol:Emtol_0224

5. Se-methyl-L-selenocysteine methaneselenol-lyase (deaminating; pyruvate-forming) (rxn16207_c), EC 4.4.1.16
   H2O + Se-Methylselenocysteine ⇌ NH3 + Pyruvate + Methaneselenol  (cytosol)
   Genes: miz:BAB75_17550

6. Selenocystathionine L-homocysteine-lyase (deaminating) (rxn03379_c), EC 4.4.1.8
   Selenocystathionine + H2O ⇌ Selenohomocysteine + NH3 + Pyruvate  (cytosol)
   Genes: fpe:Ferpe_0257

7. 5-methyltetrahydropteroyltri-L-glutamate:L-selenohomocysteine Se-methyltransferase (rxn16206_c), EC 2.1.1.13, 2.1.1.14
   5-Methyltetrahydropteroyltri-L-glutamate + Selenohomocysteine ⇌ Tetrahydropteroyltri-L-glutamate + Selenomethionine  (cytosol)
   Genes: miz:BAB75_11425 or daa:AKL17_2636 or gry:D7I44_01340 or miz:BAB75_26070

8. Selenomethionine methanethiol-lyase (deaminating) (rxn03263_c), EC 4.4.1.1, 4.4.1.11
   Selenomethionine + H2O ⇌ Methaneselenol + NH3 + 2-Oxobutyrate  (cytosol)
   Genes: miz:BAB75_17550

9. O-phosphorylhomoserine phosphate-lyase (adding selenocysteine) (rxn31264_c), EC 2.5.1.48
   O-Phosphorylhomoserine + Selenocysteine ⇌ Phosphate + Selenocystathionine  (cytosol)
   Genes: miz:BAB75_06530

Genes: mbs:MRBBS_2005, pseb:EOK75_17320, tni:TVNIR_2414, fpe:Ferpe_0257, miz:BAB75_08980, azz:DEW08_13305, miz:BAB75_08370, maqu:Maq22A_c18930, miz:BAB75_23995, brc:BCCGELA001_32535, mno:Mnod_1799, spc:Sputcn32_3042, miz:BAB75_24000, miz:BAB75_08975, cad:Curi_c25190, gur:Gura_3828, miz:BAB75_08375, fll:EI427_00450, dmr:Deima_0107, miz:BAB75_27470, myn:MyAD_13165, miz:BAB75_17015, tsm:ASU32_13775, miz:BAB75_14825, eol:Emtol_0224, miz:BAB75_17550, miz:BAB75_06530, miz:BAB75_11425, daa:AKL17_2636, gry:D7I44_01340, miz:BAB75_26070